L-glutamate biosynthesis via GLT pathway in Trachymyrmex cornetzi

Class: Amino-acid biosynthesis. Proteins placed by automatic annotation (unreviewed entries).

Sub-pathway: L-glutamate from 2-oxoglutarate and L-glutamine (NAD(+) route)
Step 1 of 1: glutamate synthase (NADH) (EC 1.4.1.14). Genes: ALC57_13693 (A0A195DNP0)
  2 L-glutamate + NAD(+) = L-glutamine + 2-oxoglutarate + NADH + H(+) [RHEA:13753]
